Organism: Cohaesibacter ES.047, genome GCF_900215505.1 (Alphaproteobacteria); 22 of 26 orthologous groups of one pathway present.

- AlaS, Alanyl-tRNA synthetase (COG0013; EC 6.1.1.7): CPH65_RS22685 (WP_096176577.1, 885 aa)
  tRNA(Ala) + L-alanine + ATP = L-alanyl-tRNA(Ala) + AMP + diphosphate
- ArgS, Arginyl-tRNA synthetase (COG0018; EC 6.1.1.19): CPH65_RS19690 (WP_096176521.1, 586 aa)
  tRNA(Arg) + L-arginine + ATP = L-arginyl-tRNA(Arg) + AMP + diphosphate
- AspS, Aspartyl-tRNA synthetase (COG0173; EC 6.1.1.12): CPH65_RS20505 (WP_096175562.1, 593 aa)
  tRNA(Asp) + L-aspartate + ATP = L-aspartyl-tRNA(Asp) + AMP + diphosphate
- CysS, Cysteinyl-tRNA synthetase (COG0215; EC 6.1.1.16): CPH65_RS20785 (WP_096175610.1, 464 aa)
  tRNA(Cys) + L-cysteine + ATP = L-cysteinyl-tRNA(Cys) + AMP + diphosphate
- GatA, Asp-tRNAAsn/Glu-tRNAGln amidotransferase A subunit or related amidase (COG0154; EC 6.3.5.7): CPH65_RS07060 (WP_096172846.1, 402 aa), CPH65_RS15455 (WP_096174702.1, 451 aa), CPH65_RS20985 (WP_096175648.1, 490 aa), CPH65_RS23430 (WP_157747872.1, 426 aa)
  L-glutamyl-tRNA(Gln) + L-glutamine + ATP + H2O = L-glutaminyl-tRNA(Gln) + L-glutamate + ADP + phosphate + H(+)
- GatB, Asp-tRNAAsn/Glu-tRNAGln amidotransferase B subunit (COG0064): CPH65_RS20975 (WP_096175646.1, 487 aa)
- GatC, Asp-tRNAAsn/Glu-tRNAGln amidotransferase C subunit (COG0721): CPH65_RS20990 (WP_096175649.1, 95 aa)
- GlyS, Glycyl-tRNA synthetase beta subunit (COG0751; EC 6.1.1.14): CPH65_RS16400 (WP_096174864.1, 690 aa)
  tRNA(Gly) + glycine + ATP = glycyl-tRNA(Gly) + AMP + diphosphate
- GlyQ, Glycyl-tRNA synthetase alpha subunit (COG0752; EC 6.1.1.14): CPH65_RS13680 (WP_096173990.1, 311 aa)
  tRNA(Gly) + glycine + ATP = glycyl-tRNA(Gly) + AMP + diphosphate
- HisS, Histidyl-tRNA synthetase (COG0124; EC 6.1.1.21): CPH65_RS11645 (WP_096173618.1, 492 aa)
  tRNA(His) + L-histidine + ATP = L-histidyl-tRNA(His) + AMP + diphosphate + H(+)
- IleS, Isoleucyl-tRNA synthetase (COG0060; EC 6.1.1.5): CPH65_RS13475 (WP_096173914.1, 972 aa)
  tRNA(Ile) + L-isoleucine + ATP = L-isoleucyl-tRNA(Ile) + AMP + diphosphate
- LeuS, Leucyl-tRNA synthetase (COG0495; EC 6.1.1.4): CPH65_RS03510 (WP_096172149.1, 872 aa)
  tRNA(Leu) + L-leucine + ATP = L-leucyl-tRNA(Leu) + AMP + diphosphate
- LysS, Lysyl-tRNA synthetase (class I) (COG1384; EC 6.1.1.6): CPH65_RS10695 (WP_096173456.1, 540 aa)
  tRNA(Lys) + L-lysine + ATP = L-lysyl-tRNA(Lys) + AMP + diphosphate
- MetG, Methionyl-tRNA synthetase (COG0143; EC 6.1.1.10): CPH65_RS18680 (WP_096175257.1, 521 aa)
  tRNA(Met) + L-methionine + ATP = L-methionyl-tRNA(Met) + AMP + diphosphate
- PheS, Phenylalanyl-tRNA synthetase alpha subunit (COG0016; EC 6.1.1.20): CPH65_RS02505 (WP_096171986.1, 360 aa)
  tRNA(Phe) + L-phenylalanine + ATP = L-phenylalanyl-tRNA(Phe) + AMP + diphosphate + H(+)
- PheT, Phenylalanyl-tRNA synthetase beta subunit (COG0072; EC 6.1.1.20): CPH65_RS02500 (WP_096171985.1, 805 aa)
  tRNA(Phe) + L-phenylalanine + ATP = L-phenylalanyl-tRNA(Phe) + AMP + diphosphate + H(+)
- ProS, Prolyl-tRNA synthetase (COG0442; EC 6.1.1.15): CPH65_RS20050 (WP_096176529.1, 440 aa)
  tRNA(Pro) + L-proline + ATP = L-prolyl-tRNA(Pro) + AMP + diphosphate
- SerS, Seryl-tRNA synthetase (COG0172; EC 6.1.1.11): CPH65_RS19650 (WP_096175421.1, 427 aa)
  (1) tRNA(Ser) + L-serine + ATP = L-seryl-tRNA(Ser) + AMP + diphosphate + H(+). (2) tRNA(Sec) + L-serine + ATP = L-seryl-tRNA(Sec) + AMP + diphosphate + H(+)
- TrpS, Tryptophanyl-tRNA synthetase (COG0180; EC 6.1.1.2): CPH65_RS02700 (WP_096176187.1, 357 aa)
  tRNA(Trp) + L-tryptophan + ATP = L-tryptophyl-tRNA(Trp) + AMP + diphosphate + H(+)
- TyrS, Tyrosyl-tRNA synthetase (COG0162; EC 6.1.1.1): CPH65_RS20345 (WP_096175536.1, 418 aa)
  tRNA(Tyr) + L-tyrosine + ATP = L-tyrosyl-tRNA(Tyr) + AMP + diphosphate + H(+)
- ThrS, Threonyl-tRNA synthetase (COG0441; EC 6.1.1.3): CPH65_RS22365 (WP_096175920.1, 651 aa)
  tRNA(Thr) + L-threonine + ATP = L-threonyl-tRNA(Thr) + AMP + diphosphate + H(+)
- ValS, Valyl-tRNA synthetase (COG0525; EC 6.1.1.9): CPH65_RS17845 (WP_096175112.1, 952 aa)
  tRNA(Val) + L-valine + ATP = L-valyl-tRNA(Val) + AMP + diphosphate
Not found in this genome: AsnS (COG0017), GRS1 (COG0423), LysU (COG1190), SepRS (COG2024)

Pathway or system: Aminoacyl-tRNA synthetases.
